Organism: Bifidobacterium dentium Bd1. Proteins placed by automatic annotation (unreviewed entries).

Sub-pathway: AMP from ADP
Step 1 of 1: adenylate kinase (EC 2.7.4.3). Genes: adk (BDP_0452, D2Q8J1)
  AMP + ATP = 2 ADP [RHEA:12973]

Sub-pathway: AMP from adenine
Step 1 of 1: adenine phosphoribosyltransferase (EC 2.4.2.7). Genes: apt (BDP_1173, D2QAG5)
  AMP + diphosphate = 5-phospho-alpha-D-ribose 1-diphosphate + adenine [RHEA:16609]

Pathway: AMP biosynthesis via salvage pathway (purine metabolism) in Bifidobacterium dentium Bd1.
